Gut microbiome atlas model msp_0914: Sulfur metabolism
Organism: unclassified Ruminococcaceae (metagenomic species pangenome msp_0914)
3 reactions.
The model file names no subsystems; reactions are grouped by the subsystem or pathway that their identifiers have in BiGG, VMH, KEGG or MetaCyc, so a group may be only a fragment of its pathway.

- H2O + 3-phosphoadenylylsulfate => Phosphate + H+ + APS in the cytosol. 3'-Phospho-5'-adenylyl sulfate 3'(2')-phosphohydrolase (EC 3.1.3.7), no gene assigned.
- H2O + O2 + Sulfite => H2O2 + Sulfate + H+ in the cytosol. Sulfite:oxygen oxidoreductase (EC 1.8.3.1), no gene assigned.
- 3 NADPH + 4 H+ + Sulfite => 3 H2O + 3 NADP + H2S in the cytosol. hydrogen-sulfide:NADP+ oxidoreductase (EC 1.8.1.2, 1.8.2.2), no gene assigned.